# Cationic antimicrobial peptide (CAMP) resistance - Salicibibacter halophilus
KEGG pathway sale01503
Organism: Salicibibacter halophilus (Prokaryotes > Bacteria > Bacilli > Salicibibacter)
The steps and any description are KEGG's general ones. This genome's genes are matched to them by orthology.
Class: Human Diseases > Drug resistance: antimicrobial

[Genes]
- EPH95_02380: N-acetylmuramoyl-L-alanine amidase [K01448; EC 3.5.1.28]
- EPH95_09530: N-acetylmuramoyl-L-alanine amidase [K01448; EC 3.5.1.28]
- cwlD (EPH95_09990): N-acetylmuramoyl-L-alanine amidase CwlD [K01448; EC 3.5.1.28]
- EPH95_16745: N-acetylmuramoyl-L-alanine amidase [K01448; EC 3.5.1.28]
- EPH95_18190: hypothetical protein [K01448; EC 3.5.1.28]
- EPH95_00790: L,D-transpeptidase [K19236]
- EPH95_09760: efflux RND transporter permease subunit [K18138]
- EPH95_16720: efflux RND transporter permease subunit [K18138]
